Organism: Geotoga petraea. Proteins placed by automatic annotation (unreviewed entries).

Other members. Genes: SAMN04488588_1773 (A0A1G6PAH7)

Pathway: menaquinone biosynthesis (quinol/quinone metabolism) in Geotoga petraea.
